Glycine biosynthesis in Pedobacter soli

Class: Amino-acid biosynthesis. Proteins placed by automatic annotation (unreviewed entries).

Sub-pathway: glycine from L-serine
Step 1 of 1: glycine hydroxymethyltransferase (EC 2.1.2.1). Genes: glyA (SAMN04488024_1032, A0A1G6PAY6)
  (6R)-5,10-methylene-5,6,7,8-tetrahydrofolate + glycine + H2O = (6S)-5,6,7,8-tetrahydrofolate + L-serine [RHEA:15481]
